tRNA modification in Natronomonas pharaonis DSM 2160

Genome GCF_000026045.1 (Euryarchaeota); 32 of 67 orthologous groups present.

- DusA, tRNA-dihydrouridine synthase (COG0042; EC 1.3.1.91): NP_RS05010 (WP_011322733.1, 255 aa)
- MiaB, tRNA A37 methylthiotransferase MiaB (COG0621; EC 2.8.4.3): NP_RS07925 (WP_011323312.1, 414 aa)
- TsaC, tRNA A37 threonylcarbamoyladenosine synthetase subunit TsaC/SUA5/YrdC (COG0009; EC 2.7.7.87): NP_RS03545 (WP_011322436.1, 194 aa)
- TsaD, tRNA A37 threonylcarbamoyltransferase TsaD (COG0533; EC 2.3.1.234): NP_RS12480 (WP_011324236.1, 533 aa)
- Bud32, tRNA A37 threonylcarbamoyltransferase component Bud32 (COG3642): NP_RS12480 (WP_011324236.1, 533 aa)
- Pcc1, tRNA A37 threonylcarbamoyladenosine modification (KEOPS) complex,  Pcc1 subunit (COG2892): NP_RS12895 (WP_011324319.1, 86 aa)
- Trm11, tRNA G10 N-methylase Trm11 (COG1041; EC 2.1.1.214): NP_RS02670 (WP_011322260.1, 321 aa)
- QueD, 6-pyruvoyl-tetrahydropterin synthase (COG0720; EC 4.1.2.50): NP_RS03350 (WP_011322397.1, 123 aa)
- CCA1, tRNA nucleotidyltransferase (CCA-adding enzyme) (COG1746; EC 2.7.7.72): NP_RS00810 (WP_011321889.1, 448 aa)
- Cgi121, tRNA threonylcarbamoyladenosine modification (KEOPS) complex,  Cgi121 subunit (COG1617): NP_RS01260 (WP_011321972.1, 168 aa)
- Gcd14, tRNA A58 N-methylase Trm61 (COG2519; EC 2.1.1.220): NP_RS00910 (WP_011321907.1, 250 aa)
- Pus10, tRNA U54 and U55 pseudouridine synthase Pus10 (COG1258; EC 5.4.99.25): NP_RS05900 (WP_011322912.1, 412 aa)
- SEN2, tRNA splicing endonuclease subunit SEN34 (COG1676; EC 4.6.1.16): NP_RS01150 (WP_011321949.1, 336 aa)
- Tgt, Queuine/archaeosine tRNA-ribosyltransferase (COG0343; EC 2.4.2.29): NP_RS06195 (WP_011322971.1, 520 aa)
- TiaS, tRNA(Ile2) C34 agmatinyltransferase TiaS (COG1571; EC 6.3.4.22): NP_RS03295 (WP_011322385.1, 425 aa)
- TilS, tRNA(Ile)-lysidine synthase TilS/MesJ or tRNA-C32 2-thiocytidine synthase TtcA (COG0037; EC 6.3.4.19;EC 2.8.1.-): NP_RS13090 (WP_011324361.1, 325 aa)
- TmcA, tRNA(Met) C34 N-acetyltransferase TmcA (COG1444; EC 2.3.1.193): NP_RS09110 (WP_011323554.1, 757 aa)
- Trm4, tRNA-C34 or C48 C5-methylase Trm4/Trm9 (COG0144; EC:2.1.1.229;EC 2.1.1.-): NP_RS10070 (WP_011323743.1, 303 aa)
- Trm5, tRNA-G37 N-methylase Trm5 (COG2520; EC 2.1.1.228): NP_RS03395 (WP_011322406.1, 345 aa), NP_RS04685 (WP_011322666.1, 345 aa)
- Trm7, tRNA-C32/G34 (ribose-2'-O)-methylase Trm7 (COG0293; EC 2.1.1.205): NP_RS03100 (WP_011322346.1, 252 aa)
- TrmJ, tRNA-C32,U32 (ribose-2'-O)-methylase TrmJ or a related methyltransferase (COG0565; EC 2.1.1.200): NP_RS09325 (WP_011323594.1, 264 aa)
- CmoB, tRNA-U34 carboxymethyltransferase CmoB (COG0500; EC 2.5.1.-): NP_RS07685 (WP_011323268.1, 210 aa)
- CmoM, tRNA-U34 5-carboxymethoxyuridine methylase CmoM (COG2227; EC:2.1.1.-): NP_RS04800 (WP_011322688.1, 206 aa)
- TrmR, tRNA 5-hydroxyU34 O-methylase TrmR/YrrM (COG4122; EC 2.1.1.-): NP_RS10265 (WP_011323783.1, 220 aa)
- TrmY, tRNA pseudouridine-54 N-methylase (COG1901; EC 2.1.1.257): NP_RS05735 (WP_011322880.1, 198 aa)
- Trm1, tRNA-G26 N,N-dimethylase Trm1 (COG1867; EC 2.1.1.216): NP_RS00485 (WP_011321827.1, 366 aa)
- Trm14, tRNA-G6 N2-methylase Trm14 (COG0116; EC 2.1.1.256): NP_RS02170 (WP_011322159.1, 360 aa)
- TruA, tRNA-U38,U39,U40 pseudouridine synthase TruA (COG0101; EC 5.4.99.12): NP_RS12415 (WP_011324222.1, 267 aa)
- TruB, tRNA-U55 pseudouridine synthase TruB (COG0130; EC 5.4.99.25): NP_RS12120 (WP_011324161.1, 292 aa)
- TruD, tRNA(Glu) U13 pseudouridine synthase TruD (COG0585; EC 5.4.99.27): NP_RS12875 (WP_011324315.1, 435 aa)
- Tyw1, Wyosine [tRNA(Phe)-imidazoG37] synthetase (COG0731; EC 4.1.3.44): NP_RS00180 (WP_011321765.1, 324 aa)
- , Predicted subunit of tRNA(5-methylaminomethyl-2-thiouridylate) methyltransferase (COG2117): NP_RS10905 (WP_011323915.1, 197 aa)
Not found in this genome: MiaA (COG0324), MiaE (COG4445), TsaB (COG1214), TsaE (COG0802), TcdA (COG1179), TrmB (COG0220), TrmD (COG0336), MnmA (COG0482), MnmC (COG4121), MnmE (COG0486), MnmG (COG0445), PcnB (COG0617), QueA (COG0809), QueC (COG0603), QueE (COG0602), QueFC (COG0780), QueG (COG1600), SelU (COG2603), SpoU (COG0566), TadA (COG0590), Tan1 (COG1818), RluF (COG1187), Thg1 (COG4021), TmcAL (COG1323), Trl1 (COG5324), TrmA (COG2265), TrmFO (COG1206), Dcm (COG0270), TapT (COG1187), TrmK (COG2384), TrmL (COG0219), TrmN6 (COG4123), TrmO (COG1720), Trm10 (COG2419), Tyw3 (COG1590)
